Organism: Pseudodonghicola xiamenensis. Proteins placed by automatic annotation (unreviewed entries).

Sub-pathway: GDP-L-fucose from GDP-alpha-D-mannose
Step 2 of 2: GDP-L-fucose synthase (EC 1.1.1.271). Genes: wcaG (GCM10010961_32610, A0A8J3MDN7)
  GDP-beta-L-fucose + NADP(+) = GDP-4-dehydro-alpha-D-rhamnose + NADPH + H(+) [RHEA:18885]

Pathway: GDP-L-fucose biosynthesis via de novo pathway (nucleotide-sugar biosynthesis) in Pseudodonghicola xiamenensis.
